Pathway: Phenylalanine, tyrosine and tryptophan biosynthesis - Paracoccus marcusii
KEGG pathway pmau00400
Organism: Paracoccus marcusii (Prokaryotes > Bacteria > Alphaproteobacteria > Paracoccus)
Derived from the reference map by orthology, which does not show that the pathway is active here.
Class: Metabolism > Amino acid metabolism

Shikimate pathway, phosphoenolpyruvate + erythrose-4P => chorismate (module M00022, complete in this genome):
1) Phosphoenolpyruvate + D-Erythrose 4-phosphate => 2-Dehydro-3-deoxy-D-arabino-heptonate 7-phosphate. Phosphoenolpyruvate + D-Erythrose 4-phosphate + H2O <=> 2-Dehydro-3-deoxy-D-arabino-heptonate 7-phosphate + Orthophosphate (R01826, EC 2.5.1.54). Catalysed by 3-deoxy-7-phosphoheptulonate synthase: aroH (CP157_01963).
2) 2-Dehydro-3-deoxy-D-arabino-heptonate 7-phosphate => 3-Dehydroquinate. 2-Dehydro-3-deoxy-D-arabino-heptonate 7-phosphate <=> 3-Dehydroquinate + Orthophosphate (R03083, EC 4.2.3.4). Catalysed by 3-dehydroquinate synthase: aroB (CP157_01955).
3) 3-Dehydroquinate <=> 3-Dehydroshikimate. 3-Dehydroquinate <=> 3-Dehydroshikimate + H2O (R03084, EC 4.2.1.10). Catalysed by 3-dehydroquinate dehydratase II: aroQ (CP157_02995).
4) 3-Dehydroshikimate <=> Shikimate. Shikimate + NADP+ <=> 3-Dehydroshikimate + NADPH + H+ (R02413, EC 1.1.1.25). Catalysed by shikimate dehydrogenase: aroE_1 (CP157_00064).
5) Shikimate => Shikimate 3-phosphate. ATP + Shikimate <=> ADP + Shikimate 3-phosphate (R02412, EC 2.7.1.71). Catalysed by shikimate kinase: aroK (CP157_01956).
6) Shikimate 3-phosphate <=> 5-O-(1-Carboxyvinyl)-3-phosphoshikimate. Phosphoenolpyruvate + Shikimate 3-phosphate <=> Orthophosphate + 5-O-(1-Carboxyvinyl)-3-phosphoshikimate (R03460, EC 2.5.1.19). Catalysed by 3-phosphoshikimate 1-carboxyvinyltransferase: aroA (CP157_01767).
7) 5-O-(1-Carboxyvinyl)-3-phosphoshikimate => Chorismate. 5-O-(1-Carboxyvinyl)-3-phosphoshikimate <=> Chorismate + Orthophosphate (R01714, EC 4.2.3.5). Catalysed by chorismate synthase: aroC (CP157_00156).

Tryptophan biosynthesis, chorismate => tryptophan (module M00023, complete in this genome):
1) Chorismate => Anthranilate. Chorismate + Ammonia <=> Anthranilate + Pyruvate + H2O (R00985, EC 4.1.3.27). Catalysed by anthranilate synthase component I: trpE (CP157_01746); anthranilate synthase component II: trpG (CP157_01750). Alternatively: Chorismate + L-Glutamine <=> Anthranilate + Pyruvate + L-Glutamate (R00986, EC 4.1.3.27). Catalysed by anthranilate synthase component I: trpE; anthranilate synthase component II: trpG.
2) Anthranilate <=> N-(5-Phospho-D-ribosyl)anthranilate. N-(5-Phospho-D-ribosyl)anthranilate + Diphosphate <=> Anthranilate + 5-Phospho-alpha-D-ribose 1-diphosphate (R01073, EC 2.4.2.18). Catalysed by anthranilate phosphoribosyltransferase: trpD (CP157_01751).
3) N-(5-Phospho-D-ribosyl)anthranilate <=> 1-(2-Carboxyphenylamino)-1-deoxy-D-ribulose 5-phosphate (R03509, EC 5.3.1.24). Catalysed by phosphoribosylanthranilate isomerase: trpF (CP157_01836).
4) 1-(2-Carboxyphenylamino)-1-deoxy-D-ribulose 5-phosphate <=> Indoleglycerol phosphate. 1-(2-Carboxyphenylamino)-1-deoxy-D-ribulose 5-phosphate <=> Indoleglycerol phosphate + CO2 + H2O (R03508, EC 4.1.1.48). Catalysed by indole-3-glycerol phosphate synthase: trpC (CP157_01753).
5) Indoleglycerol phosphate <=> L-Tryptophan. L-Serine + Indoleglycerol phosphate <=> L-Tryptophan + D-Glyceraldehyde 3-phosphate + H2O (R02722, EC 4.2.1.20). Catalysed by tryptophan synthase alpha chain: trpA (CP157_01795); tryptophan synthase beta chain: trpB (CP157_01415).

Further reactions:
- Prephenate => Phenylpyruvate. Prephenate <=> Phenylpyruvate + H2O + CO2 (R01373, EC 4.2.1.51). Catalysed by prephenate dehydratase: pheA (CP157_02377).
- Phenylpyruvate <=> L-Phenylalanine. L-Phenylalanine + 2-Oxoglutarate <=> Phenylpyruvate + L-Glutamate (R00694, EC 2.6.1.1, 2.6.1.9). Catalysed by aspartate aminotransferase: CP157_01332; aspartate aminotransferase: tyrB (CP157_02838); histidinol-phosphate aminotransferase: hisC_1 (CP157_02044), hisC_2 (CP157_02630).
- Prephenate <=> 3-(4-Hydroxyphenyl)pyruvate. Prephenate + NAD+ <=> 3-(4-Hydroxyphenyl)pyruvate + CO2 + NADH + H+ (R01728, EC 1.3.1.12). Catalysed by cyclohexadieny/prephenate dehydrogenase: tyrC (CP157_02045).
- 3-(4-Hydroxyphenyl)pyruvate <=> L-Tyrosine. L-Tyrosine + 2-Oxoglutarate <=> 3-(4-Hydroxyphenyl)pyruvate + L-Glutamate (R00734, EC 2.6.1.1, 2.6.1.9). Catalysed by aspartate aminotransferase: CP157_01332; aspartate aminotransferase: tyrB; histidinol-phosphate aminotransferase: hisC_1, hisC_2.
- L-Arogenate => L-Tyrosine. L-Arogenate + NAD+ <=> L-Tyrosine + CO2 + NADH + H+ (R00732, EC 1.3.1.43). Catalysed by cyclohexadieny/prephenate dehydrogenase: tyrC.
- L-Arogenate => L-Phenylalanine. L-Arogenate <=> L-Phenylalanine + H2O + CO2 (R00691, EC 4.2.1.51). Catalysed by prephenate dehydratase: pheA.
- 3-Dehydroshikimate => 3,4-Dihydroxybenzoate. 3-Dehydroshikimate <=> 3,4-Dihydroxybenzoate + H2O (R01627, EC 4.2.1.118). Catalysed by 3-dehydroshikimate dehydratase: hpd_2 (CP157_03021).
- Shikimate <=> 3-Dehydroshikimate. Shikimate + NAD+ <=> 3-Dehydroshikimate + NADH + H+ (R06847, EC 1.1.1.24). Catalysed by quinate/shikimate dehydrogenase (NAD+): aroE_2 (CP157_03022).
- Indoleglycerol phosphate <=> Indole. Indoleglycerol phosphate <=> Indole + D-Glyceraldehyde 3-phosphate (R02340, EC 4.2.1.20). Catalysed by tryptophan synthase alpha chain: trpA; tryptophan synthase beta chain: trpB.
- Indole => L-Tryptophan. L-Serine + Indole <=> L-Tryptophan + H2O (R00674, EC 4.2.1.20). Catalysed by tryptophan synthase alpha chain: trpA; tryptophan synthase beta chain: trpB.
- L-Phenylalanine => L-Tyrosine. Tetrahydrobiopterin + L-Phenylalanine + Oxygen <=> Dihydrobiopterin + L-Tyrosine + H2O (R01795, EC 1.14.16.1). Catalysed by phenylalanine-4-hydroxylase: phhA (CP157_00398).
- Quinate <=> 3-Dehydroquinate. Quinate + NAD+ <=> 3-Dehydroquinate + NADH + H+ (R01872, EC 1.1.1.24). Catalysed by quinate/shikimate dehydrogenase (NAD+): aroE_2.

Modules complete in this genome:
- Shikimate pathway, phosphoenolpyruvate + erythrose-4P => chorismate (M00022)
- Tryptophan biosynthesis, chorismate => tryptophan (M00023)
